Organism: Georgenia satyanarayanai. Proteins placed by automatic annotation (unreviewed entries).

Member: glucuronate isomerase (EC 5.3.1.12). Genes: uxaC (SAMN05216184_108101, A0A2Y9ALW1)
  aldehydo-D-galacturonate = keto-D-tagaturonate [RHEA:27702]
  D-glucuronate = D-fructuronate [RHEA:13049]

Pathway: pentose and glucuronate interconversion (carbohydrate metabolism) in Georgenia satyanarayanai.
